Lipids in Vibrio sonorensis CAIM 1076
Subsystem of EMBL GEMs Vibrio sonorensis CAIM 1076, a genome-scale metabolic model of Vibrio sonorensis CAIM 1076. It holds 5 reactions and 1 gene.
The model file names no subsystems; reactions are grouped by the subsystem or pathway that their identifiers have in BiGG, VMH, KEGG or MetaCyc, so a group may be only a fragment of its pathway.

1. Acetyl CoA C acyltransferase  decanoyl CoA, EC 2.3.1.16
   Acetyl-CoA + Decanoyl CoA <=> 3-Oxododecanoyl-CoA + Coenzyme A  (cytosol)

2. Acetyl CoA C acyltransferase  dodecanoyl CoA
   Acetyl-CoA + Dodecanoyl CoA n C120CoA <=> 3-Oxotetradecanoyl-CoA + Coenzyme A  (cytosol)

3. Acyl CoA dehydrogenase  2 methylbutnoyl CoA, EC 1.3.99.2
   O2 + 2 2-Methylbutanoyl-CoA => 2 H2O + 2 Trans-2-Methylbut-2-enoyl-CoA  (cytosol)
   Genes: WP_070966890.1

4. Acyl CoA dehydrogenase  decanoyl CoA, EC 1.1.1, 1.3.99.3
   Nicotinamide adenine dinucleotide + Decanoyl CoA <=> Trans-Dec-2-enoyl-CoA + H+ + Nicotinamide adenine dinucleotide - reduced  (cytosol)
   Genes: WP_070966890.1

5. Acyl CoA dehydrogenase  dodecanoyl CoA
   Nicotinamide adenine dinucleotide + Dodecanoyl CoA n C120CoA <=> H+ + Nicotinamide adenine dinucleotide - reduced + Trans Dodec 2 enoyl CoA  (cytosol)
   Genes: WP_070966890.1